Organism: Cenchrus purpureus
Source: MapMan bin assignment (PLAZA 5.0)

Genes assigned to this bin (1):
- GWHGAORA023750

MapMan bin: DNA damage response > homologous recombination repair (HR) > DNA resection MRE11-RAD50-NBS1 (MRN) complex > component RAD50
Identifier: 14.3.3.2
Parent bin: DNA damage response > homologous recombination repair (HR) > DNA resection MRE11-RAD50-NBS1 (MRN) complex
